A KEGG organism pathway
Organism: Gelria sp. Kuro-4 (Prokaryotes > Bacteria > Clostridia > Gelria)
Genes are placed on KEGG's reference pathway by orthology. The organism may not use every step.
Only part of this genome's gene assignments is listed here.

[Genes]
* mraY (kuro4_14600): phospho-N-acetylmuramoyl-pentapeptide-transferase [K01000; EC 2.7.8.13]
* kuro4_19770: alanine racemase [K01775; EC 5.1.1.1]
* kuro4_18480: D-alanine--D-alanine ligase A [K01921; EC 6.3.2.4]
* murF (kuro4_14590): UDP-N-acetylmuramoyl-tripeptide--D-alanyl-D-alanine ligase [K01929; EC 6.3.2.10]
* murG (kuro4_14630): UDP-N-acetylglucosamine--N-acetylmuramyl-(pentapeptide) pyrophosphoryl-undecaprenol N-acetylglucosamine transferase [K02563; EC 2.4.1.227]

Name of this pathway: Vancomycin resistance - Gelria sp. Kuro-4
KEGG pathway gek01502
Class: Human Diseases > Drug resistance: antimicrobial

Vancomycin (VCM) is a glycopeptide antibiotic agent that inhibits the synthesis of peptidolgycan in the production of bacterial cell walls. It is active in most Gram-positive bacteria and acts by binding to the D-Ala-D-Ala C-terminus of pentapeptide, thus blocking the addition of subunits to the peptidoglycan backbone. The resistance to VCM was first described among enterococci in the late 1980s in Europe. Subsequently, vancomycin-resistant enteococci (VRE) have been observed in many countries. The genes encoding resistance are carried on plasmids that can tranfer themselves from cell to cell and on tranponsons that can jump from plamids to the chromosome. Up to now, at least six resistance operon types are characterized, namely VanA, VanB, VanC, VanD, VanE and VanG. The VanA and VanB operons are detected on plasmids or in the chromosome, whereas the rest are found in the chromosome. In addition, Streptomyces, which is non-pathogenic, non-glycopeptide-producing actinomycete, also shows high-level resistance to VCM. In Streptomyces, novel genes (vanK and vanJ) are characterized with no counterparts found in the resistance clusters of pathogenic bacteria. The expression of vancomycin resistance pathway is induced by the VanS-VanR two component system, and D-Ala-D-Lac or D-Ala-D-Ser dipsipeptides are formed in place of D-Ala-D-Ala dipeptide. Thus, VCM cannot bind to pentadepsipeptide[D-Lac] or pentadepsipeptide[D-Ser]. The D-Ala-D-Lac variation shows high levels of resistance to VCM, especially in VanA type, wheras the D-Ala-D-Ser variation shows low levels of resistance. The modified pepidoglycan can interact with cross-linking enzymes (PBPs), thus cell wall is successfully formed.
